Organism: Trifolium pratense
Source: MapMan bin assignment (PLAZA 5.0)

Genes assigned to this bin (2):
- TPR.G1656
- TPR.G2430

MapMan bin: Vesicle trafficking > ER export trafficking > Coat protein II (COPII) coatomer machinery > coat protein complex > Sec23/24 cargo adaptor subcomplex > component Sec24
Identifier: 22.1.1.1.3.2
Parent bin: Vesicle trafficking > ER export trafficking > Coat protein II (COPII) coatomer machinery > coat protein complex > Sec23/24 cargo adaptor subcomplex
